# Chlorocyclohexane and chlorobenzene degradation - Planctomyces sp. SH-PL62
KEGG pathway plh00361
Organism: Planctomyces sp. SH-PL62 (Prokaryotes > Bacteria > Planctomycetota > Planctomyces)
Genes are placed on KEGG's reference pathway by orthology. The organism may not use every step.
Class: Metabolism > Xenobiotics biodegradation and metabolism

Reactions
- 2,5-Dichloro-carboxymethylenebut-2-en-4-olide => 2,5-Dichloro-4-oxohex-2-enedioate. 2,5-Dichloro-carboxymethylenebut-2-en-4-olide + H2O <=> 2,5-Dichloro-4-oxohex-2-enedioate (R06835, EC 3.1.1.45). Catalysed by carboxymethylenebutenolidase: clcD_1 (VT85_01555).
- cis-2-Chloro-4-carboxymethylenebut-2-en-1,4-olide => 2-Chloromaleylacetate. cis-2-Chloro-4-carboxymethylenebut-2-en-1,4-olide + H2O <=> 2-Chloromaleylacetate (R05511, EC 3.1.1.45). Catalysed by carboxymethylenebutenolidase: clcD_1.
- trans-4-Carboxymethylenebut-2-en-4-olide => 2-Maleylacetate. trans-4-Carboxymethylenebut-2-en-4-olide + H2O <=> 2-Maleylacetate (R06838, EC 3.1.1.45). Catalysed by carboxymethylenebutenolidase: clcD_1.
- cis-4-Carboxymethylenebut-2-en-4-olide => 2-Maleylacetate. cis-4-Carboxymethylenebut-2-en-4-olide + H2O <=> 2-Maleylacetate (R03893, EC 3.1.1.45). Catalysed by carboxymethylenebutenolidase: clcD_1.
- Protoanemonin => cis-Acetylacrylate. Protoanemonin + H2O <=> cis-Acetylacrylate (R05510, EC 3.1.1.45). Catalysed by carboxymethylenebutenolidase: clcD_1.
- 2,3,5-Trichlorodienelactone => 2,3,5-Trichloromaleylacetate. 2,3,5-Trichlorodienelactone + H2O <=> 2,3,5-Trichloromaleylacetate (R09136, EC 3.1.1.45). Catalysed by carboxymethylenebutenolidase: clcD_1.
